Pimeloyl-CoA biosynthesis in Persephonella hydrogeniphila

Class: Metabolic intermediate metabolism. Proteins placed by automatic annotation (unreviewed entries).

Sub-pathway: pimeloyl-CoA from pimelate
Step 1 of 1: 6-carboxyhexanoate--CoA ligase (EC 6.2.1.14). Genes: bioW (SAMN06265182_1646, A0A285NK37)
  heptanedioate + ATP + CoA = 6-carboxyhexanoyl-CoA + AMP + diphosphate [RHEA:14781]
